7,8-dihydroneopterin triphosphate biosynthesis in Rhizobium altiplani

Class: Cofactor biosynthesis. Proteins placed by automatic annotation (unreviewed entries).

Sub-pathway: 7,8-dihydroneopterin triphosphate from GTP
Step 1 of 1: GTP cyclohydrolase I (EC 3.5.4.16). Genes: folE (AS026_07200, A0A109JLI5)
  GTP + H2O = 7,8-dihydroneopterin 3'-triphosphate + formate + H(+) [RHEA:17473]
